Pathway: DNA replication - Saprolegnia parasitica
KEGG pathway spar03030
Organism: Saprolegnia parasitica (Eukaryotes > Protists > Stramenopiles > Oomycetes)
Projected from a reference pathway through KEGG orthologs, so not all of it need apply to this organism.
Class: Genetic Information Processing > Replication and repair

A complex network of interacting proteins and enzymes is required for DNA replication. Generally, DNA replication follows a multistep enzymatic pathway. At the DNA replication fork, a DNA helicase (DnaB or MCM complex) precedes the DNA synthetic machinery and unwinds the duplex parental DNA in cooperation with the SSB or RPA. On the leading strand, replication occurs continuously in a 5 to 3 direction, whereas on the lagging strand, DNA replication occurs discontinuously by synthesis and joining of short Okazaki fragments. In prokaryotes, the leading strand replication apparatus consists of a DNA polymerase (pol III core), a sliding clamp (beta), and a clamp loader (gamma delta complex). The DNA primase (DnaG) is needed to form RNA primers. Normally, during replication of the lagging-strand DNA template, an RNA primer is removed either by an RNase H or by the 5 to 3 exonuclease activity of DNA pol I, and the DNA ligase joins the Okazaki fragments. In eukaryotes, three DNA polymerases (alpha, delta, and epsilon) have been identified. DNA primase forms a permanent complex with DNA polymerase alpha. PCNA and RFC function as a clamp and a clamp loader. FEN 1 and RNase H1 remove the RNA from the Okazaki fragments and DNA ligase I joins the DNA.

Genes
* SPRG_01550: hypothetical protein [K03470; EC 3.1.26.4]
* SPRG_08136: hypothetical protein [K02335; EC 2.7.7.7]
* SPRG_10939: hypothetical protein [K07466]
* SPRG_01445: proliferating cell nuclear antigen [K04802]
* SPRG_22285: hypothetical protein [K10742; EC 5.6.2.3, 3.1.-.-]
* SPRG_04596: hypothetical protein [K04799; EC 3.1.-.-]
* SPRG_12498: hypothetical protein [K02320; EC 2.7.7.7]
* SPRG_14250: hypothetical protein [K02321]
* SPRG_11721: DNA primase [K02684; EC 2.7.7.102]
* SPRG_09767: hypothetical protein [K02685]
* SPRG_14079: hypothetical protein [K02685]
* SPRG_06266: hypothetical protein [K02327; EC 2.7.7.7]
* SPRG_21311: hypothetical protein [K02328]
* SPRG_21507: hypothetical protein [K02328]
* SPRG_04041: hypothetical protein [K03504]
* SPRG_04353: hypothetical protein [K02324; EC 2.7.7.7]
* SPRG_09753: hypothetical protein [K02325; EC 2.7.7.7]
* SPRG_18408: hypothetical protein [K02325; EC 2.7.7.7]
* SPRG_01401: hypothetical protein [K02326; EC 2.7.7.7]
* SPRG_15063: hypothetical protein [K02540; EC 5.6.2.3]
* SPRG_02052: hypothetical protein [K02541; EC 5.6.2.3]
* SPRG_11368: hypothetical protein [K02212; EC 5.6.2.3]
* SPRG_10832: hypothetical protein [K02209; EC 5.6.2.3]
* SPRG_15354: hypothetical protein [K02542; EC 5.6.2.3]
* SPRG_22112: hypothetical protein [K02210; EC 5.6.2.3]
* SPRG_10350: hypothetical protein [K10739]
* SPRG_04105: hypothetical protein [K10740]
* SPRG_11725: hypothetical protein [K10754]
* SPRG_04625: replication factor C subunit 2 [K10755]
* SPRG_11947: hypothetical protein [K10755]
* SPRG_21645: hypothetical protein [K10755]
* SPRG_04997: hypothetical protein [K10756]
* SPRG_07604: hypothetical protein [K10756]
* SPRG_10192: hypothetical protein [K10743; EC 3.1.26.4]
* SPRG_04520: hypothetical protein [K10745]
